One subsystem of 2748301.3 (emmamglass/ProbioticsAndWomensHealth), a genome-scale metabolic model of Streptococcus vaginalis: 8 reactions and 14 genes.
The model file names no subsystems; reactions are grouped by the subsystem or pathway that their identifiers have in BiGG, VMH, KEGG or MetaCyc, so a group may be only a fragment of its pathway.
The model names genes by KEGG entries, such as sang:SAIN_1139. These are probably homologs, not this organism's own genes.

1. NTP:pyruvate O2-phosphotransferase, EC 2.7.1.40
   NTP + Pyruvate <=> NDP + Phosphoenolpyruvate + H+  (cytosol)
   Genes: sang:SAIN_1139

2. Phosphoenolpyruvate Carboxylase, EC 4.1.1.31
   H2O + CO2 + Phosphoenolpyruvate <=> Phosphate + Oxaloacetate + H+  (cytosol)
   Genes: sanc:SANR_1422

3. Glyoxalase Ii, EC 3.1.2.6
   (R)-S-Lactoylglutathione + H2O <=> D-Lactate + GSH + H+  (cytosol)
   Genes: ccb:Clocel_2069 or btm:MC28_G053 or asol:BEN76_02370 or spei:EHW89_02815 or vpn:A21D_03240

4. (R)-S-Lactoylglutathione methylglyoxal-lyase (isomerizing), EC 4.4.1.5
   (R)-S-Lactoylglutathione <=> 2-Oxopropanal + GSH  (cytosol)
   Genes: sang:SAIN_0723 or sang:SAIN_1581

5. Pyruvate:oxygen 2-oxidoreductase (phosphorylating), EC 1.2.3.3
   O2 + Phosphate + Pyruvate + H+ => H2O2 + Acetylphosphate + CO2  (cytosol)
   Genes: spei:EHW89_07815

6. Acylphosphatase, EC 3.6.1.7
   H2O + Acetylphosphate => Phosphate + Acetate + H+  (cytosol)
   Genes: spei:EHW89_06795

7. Pyruvate Formate Lyase, EC 2.3.1.54
   CoA + Pyruvate <=> Acetyl-CoA + Formate  (cytosol)
   Genes: spei:EHW89_00925 or scg:SCI_1361

8. Ppdk, EC 2.7.9.1
   ATP + Phosphate + Pyruvate => PPi + AMP + Phosphoenolpyruvate + 2 H+  (cytosol)
   Genes: spei:EHW89_03560

Genes: sang:SAIN_1139, ccb:Clocel_2069, btm:MC28_G053, asol:BEN76_02370, spei:EHW89_02815, vpn:A21D_03240, spei:EHW89_07815, sang:SAIN_0723, sang:SAIN_1581, spei:EHW89_00925, scg:SCI_1361, spei:EHW89_06795, sanc:SANR_1422, spei:EHW89_03560

Subsystem: Pyruvate metabolism